Target: Dpp8
Organism: Mus musculus (translated from human by orthology)
Evidence: text mining, prediction, high-throughput screens or automatic expansion of pathway diagrams; not curated as such by hand
Identifier: Q80YA7
Protein name: Dipeptidyl peptidase 8

Text-mined or predicted regulation:
- Transcription factors without a cited paper, each regulates transcription of Dpp8: Ctcf [ENCODE-proximal, PAZAR, DoRothEA confidence D]; Elk1 [HOCOMOCO, JASPAR, ReMap, DoRothEA confidence C]; Ets1 [JASPAR, PAZAR, DoRothEA confidence C]; Foxp1, Gata3, Hnf4a [PAZAR, DoRothEA confidence D]; Stat1 [ARACNe-GTEx, PAZAR, DoRothEA confidence D]; Zbtb11 [ReMap, DoRothEA confidence D]